A KEGG organism pathway
Organism: Ostrinia furnacalis (Asian corn borer) (Eukaryotes > Animals > Insects > Lepidoptera)
The steps and any description are KEGG's general ones. This genome's genes are matched to them by orthology.

## Reaction sequence 1
1) sn-Glycerol 3-phosphate => 1-Acyl-sn-glycerol 3-phosphate. sn-Glycerol 3-phosphate + Acyl-CoA <=> 1-Acyl-sn-glycerol 3-phosphate + CoA (R00851, EC 2.3.1.15). Catalysed by glycerol-3-phosphate O-acyltransferase 1/2: mino (114351290); glycerol-3-phosphate O-acyltransferase 3/4: Gpat4 (114361441).
2) 1-Acyl-sn-glycerol 3-phosphate => Phosphatidate. Phosphatidate + CoA <=> 1-Acyl-sn-glycerol 3-phosphate + Acyl-CoA (R02241, EC 2.3.1.51). Catalysed by lysophosphatidate acyltransferase: 114359344, 114360039, 114360162, Agpat1 (114364581); lysocardiolipin and lysophospholipid acyltransferase: 114366099; lysophosphatidic acid acyltransferase / lysophosphatidylinositol acyltransferase: 114359468.
3) Phosphatidate => 1,2-Diacyl-sn-glycerol. Phosphatidate + H2O <=> 1,2-Diacyl-sn-glycerol + Orthophosphate (R02239, EC 3.1.3.4). Catalysed by phospholipid phosphatase: 114362638, 114362639, 114362647, 114366545, 114366576, 114366586; phosphatidate phosphatase LPIN: Lpin (114364415); diacylglycerol diphosphate phosphatase / phosphatidate phosphatase: 114360358, 114363195.
4) 1,2-Diacyl-sn-glycerol => Triacylglycerol. Triacylglycerol + CoA <=> 1,2-Diacyl-sn-glycerol + Acyl-CoA (R02251, EC 2.3.1.20). Catalysed by diacylglycerol O-acyltransferase 1: mdy (114352013).

## Reaction sequence 2
1) Triacylglycerol => 1,2-Diacyl-sn-glycerol. Triacylglycerol + H2O <=> 1,2-Diacyl-sn-glycerol + Fatty acid (R02250, EC 3.1.1.3). Catalysed by pancreatic triacylglycerol lipase: 114361761, 114364296; pancreatic lipase-related protein 1: 114355758; gastric triacylglycerol lipase: 114349714.
2) 1,2-Diacyl-sn-glycerol => 1-Acylglycerol. 1,2-Diacyl-sn-glycerol + H2O <=> 1-Acylglycerol + Fatty acid (R02687, EC 3.1.1.3). Catalysed by pancreatic triacylglycerol lipase: 114361761, 114364296; pancreatic lipase-related protein 1: 114355758; gastric triacylglycerol lipase: 114349714.
3) 1-Acylglycerol => Glycerol. 1-Acylglycerol + H2O <=> Glycerol + Fatty acid (R01351, EC 3.1.1.23). Catalysed by abhydrolase domain-containing protein 16A: 114349912.

## Further reactions
- Glycerol => sn-Glycerol 3-phosphate. ATP + Glycerol <=> ADP + sn-Glycerol 3-phosphate (R00847, EC 2.7.1.30). Catalysed by glycerol kinase: Gk-2 (114350618), Gk2 (114358351), Gk1 (114362621).
- 1-Acylglycerol => 1-Acyl-sn-glycerol 3-phosphate. ATP + 1-Acylglycerol <=> ADP + 1-Acyl-sn-glycerol 3-phosphate (R02757, EC 2.7.1.94). Catalysed by acylglycerol kinase: Mulk (114361542).
- 1-Acylglycerol => 1,2-Diacyl-sn-glycerol. Acyl-CoA + 1-Acylglycerol <=> CoA + 1,2-Diacyl-sn-glycerol (R03755, EC 2.3.1.22). Catalysed by 2-acylglycerol O-acyltransferase 2: 114361240; 2-acylglycerol O-acyltransferase 1: 114361217; DGAT1/2-independent enzyme synthesizing storage lipids: 114357235.
- 1,2-Diacyl-sn-glycerol => Phosphatidate. ATP + 1,2-Diacyl-sn-glycerol <=> ADP + Phosphatidate (R02240, EC 2.7.1.107). Catalysed by diacylglycerol kinase (ATP): rdgA (114351169), Dgkepsilon (114353692), 114356834, 114362141, Dgk (114362717).
- 1-Acylglycerol => 1,2-Diacyl-sn-glycerol. 2,3-Dehydroacyl-CoA + 1-Acylglycerol <=> CoA + 1,2-Diacyl-sn-glycerol (R03756, EC 2.3.1.22). Catalysed by 2-acylglycerol O-acyltransferase 2: 114361240; 2-acylglycerol O-acyltransferase 1: 114361217; DGAT1/2-independent enzyme synthesizing storage lipids: 114357235.
- Glycerol <=> D-Glyceraldehyde. Glycerol + NAD+ <=> D-Glyceraldehyde + NADH + H+ (R01036, EC 1.1.1.21). Catalysed by aldehyde reductase: 114352465, 114353317, 114361442, 114362328.
- D-Glyceraldehyde <=> D-Glycerate. D-Glyceraldehyde + NAD+ + H2O <=> D-Glycerate + NADH + H+ (R01752, EC 1.2.1.3). Catalysed by aldehyde dehydrogenase (NAD+): Aldh (114354204), 114357983, 114357984; aldehyde dehydrogenase family 7 member A1: Aldh7A1 (114356373).
- D-Glycerate => 2-Phospho-D-glycerate. D-Glycerate + ATP <=> 2-Phospho-D-glycerate + ADP (R08572, EC 2.7.1.165). Catalysed by glycerate 2-kinase: 114363754.
- Glycerol <=> D-Glyceraldehyde. Glycerol + NADP+ <=> D-Glyceraldehyde + NADPH + H+ (R01041, EC 1.1.1.2, 1.1.1.21). Catalysed by alcohol dehydrogenase (NADP+): 114365854, 114365861; aldehyde reductase: 114352465, 114353317, 114361442, 114362328.

Name of this pathway: Glycerolipid metabolism - Ostrinia furnacalis (Asian corn borer)
KEGG pathway ofu00561
Class: Metabolism > Lipid metabolism

## Modules complete in this genome
- Acylglycerol degradation (M00098)
- Triacylglycerol biosynthesis (M00089)
